Organism: Sphingobacterium haloxyli. Proteins placed by automatic annotation (unreviewed entries).

Sub-pathway: L-serine from 3-phospho-D-glycerate
Step 2 of 3: phosphoserine transaminase (EC 2.6.1.52). Genes: serC (C5745_08865, A0A2S9J4H1)
  O-phospho-L-serine + 2-oxoglutarate = 3-phosphooxypyruvate + L-glutamate [RHEA:14329]
  4-(phosphooxy)-L-threonine + 2-oxoglutarate = (R)-3-hydroxy-2-oxo-4-phosphooxybutanoate + L-glutamate [RHEA:16573]

Pathway: L-serine biosynthesis (amino-acid biosynthesis) in Sphingobacterium haloxyli.
